Oxidative phosphorylation in Hydrogenovibrio crunogenus

Class: Energy metabolism. Proteins placed by automatic annotation (unreviewed entries).

Member: cytochrome-c oxidase (EC 7.1.1.9). Genes: ccoN1 (GHNINEIG_02082, A0A4P7P1L8)
  4 Fe(II)-[cytochrome c] + O2 + 8 H(+)(in) = 4 Fe(III)-[cytochrome c] + 2 H2O + 4 H(+)(out) [RHEA:11436]
Other members. Genes: fixP (GHNINEIG_02080, A0A4P7P2B6)
